# Pyrimidine metabolism - Betta splendens (Siamese fighting fish)
KEGG pathway bspl00240
Organism: Betta splendens (Siamese fighting fish) (Eukaryotes > Animals > Fishes > other Teleostei)
The steps and any description are KEGG's general ones. This genome's genes are matched to them by orthology.
Class: Metabolism > Nucleotide metabolism

[Pyrimidine degradation, uracil => beta-alanine, thymine => 3-aminoisobutanoate (module M00046, complete in this genome)]
1. Uracil <=> 5,6-Dihydrouracil. 5,6-Dihydrouracil + NADP+ <=> Uracil + NADPH + H+ (R00978, EC 1.3.1.2). Catalysed by dihydropyrimidine dehydrogenase (NADP+): dpydb (114844095).
2. 5,6-Dihydrouracil <=> 3-Ureidopropionate. 5,6-Dihydrouracil + H2O <=> 3-Ureidopropionate (R02269, EC 3.5.2.2). Catalysed by dihydropyrimidinase: dpys (114843638).
3. 3-Ureidopropionate => beta-Alanine. 3-Ureidopropionate + H2O <=> beta-Alanine + CO2 + Ammonia (R00905, EC 3.5.1.6). Catalysed by beta-ureidopropionase: upb1 (114862565).
4. New starting compound: Thymine <=> (R)-5,6-Dihydrothymine. (R)-5,6-Dihydrothymine + NADP+ <=> Thymine + NADPH + H+ (R01415, EC 1.3.1.2). Catalysed by dihydropyrimidine dehydrogenase (NADP+): dpydb.
5. (R)-5,6-Dihydrothymine <=> (R)-3-Ureidoisobutyrate. (R)-5,6-Dihydrothymine + H2O <=> (R)-3-Ureidoisobutyrate (R03055, EC 3.5.2.2). Catalysed by dihydropyrimidinase: dpys.
6. (R)-3-Ureidoisobutyrate => (R)-3-Amino-2-methylpropanoate. (R)-3-Ureidoisobutyrate + H2O <=> (R)-3-Amino-2-methylpropanoate + CO2 + Ammonia (R04666, EC 3.5.1.6). Catalysed by beta-ureidopropionase: upb1.

[Pyrimidine deoxyribonucleotide biosynthesis, UDP => dTTP (module M00938, complete in this genome)]
1. UDP => dUDP. dUDP + Thioredoxin disulfide + H2O <=> Thioredoxin + UDP (R02018, EC 1.17.4.1). Catalysed by ribonucleoside-diphosphate reductase subunit M1: 114868225, 114869905; ribonucleoside-diphosphate reductase subunit M2: 114850000, rrm2b (114865501).
2. dUDP <=> dUTP. ATP + dUDP <=> ADP + dUTP (R02331, EC 2.7.4.6). Catalysed by nucleoside-diphosphate kinase: 114845292, nme6 (114849940), nme7 (114854713), nme3 (114859953), nme4 (114860847), 114861025; adenylate/nucleoside-diphosphate kinase: ak9 (114849415).
3. dUTP => dUMP. dUTP + H2O <=> dUMP + Diphosphate (R02100, EC 3.6.1.23). Catalysed by dUTP diphosphatase: dut (114842858).
4. dUMP => dTMP. dUMP + 5,10-Methylenetetrahydrofolate <=> Dihydrofolate + dTMP (R02101, EC 2.1.1.45). Catalysed by thymidylate synthase: tyms (114853650).
5. dTMP => dTDP. ATP + dTMP <=> ADP + dTDP (R02094, EC 2.7.4.9). Catalysed by dTMP kinase: dtymk (114853734).
6. dTDP <=> dTTP. ATP + dTDP <=> ADP + dTTP (R02093, EC 2.7.4.6). Catalysed by nucleoside-diphosphate kinase: 114845292, nme6, nme7, nme3, nme4, 114861025; adenylate/nucleoside-diphosphate kinase: ak9.

[Pyrimidine ribonucleotide biosynthesis, UMP => UDP/UTP,CDP/CTP (module M00052, complete in this genome)]
1. UMP <=> UDP. ATP + UMP <=> ADP + UDP (R00158, EC 2.7.4.14). Catalysed by UMP-CMP kinase: cmpk1 (114844858); UMP-CMP kinase 2, mitochondrial: cmpk2 (114848116).
2. UDP <=> UTP. ATP + UDP <=> ADP + UTP (R00156, EC 2.7.4.6). Catalysed by nucleoside-diphosphate kinase: 114845292, nme6, nme7, nme3, nme4, 114861025; adenylate/nucleoside-diphosphate kinase: ak9.
3. UTP => CTP. ATP + UTP + Ammonia <=> ADP + Orthophosphate + CTP (R00571, EC 6.3.4.2). Catalysed by CTP synthase: 114843233, ctps1a (114865377). Alternatively: ATP + UTP + L-Glutamine + H2O <=> ADP + Orthophosphate + CTP + L-Glutamate (R00573, EC 6.3.4.2). Catalysed by CTP synthase: 114843233, ctps1a.
4. CTP <=> CDP. ATP + CDP <=> ADP + CTP (R00570, EC 2.7.4.6). Catalysed by nucleoside-diphosphate kinase: 114845292, nme6, nme7, nme3, nme4, 114861025; adenylate/nucleoside-diphosphate kinase: ak9.

[Deoxyribonucleotide biosynthesis, ADP/GDP/CDP/UDP => dATP/dGTP/dCTP/dUTP (module M00053, complete in this genome)]
1. ADP => dADP. dADP + Thioredoxin disulfide + H2O <=> Thioredoxin + ADP (R02017, EC 1.17.4.1). Catalysed by ribonucleoside-diphosphate reductase subunit M1: 114868225, 114869905; ribonucleoside-diphosphate reductase subunit M2: 114850000, rrm2b.
2. dADP => dATP. ATP + dADP <=> ADP + dATP (R01137, EC 2.7.4.6). Catalysed by nucleoside-diphosphate kinase: 114845292, nme6, nme7, nme3, nme4, 114861025; adenylate/nucleoside-diphosphate kinase: ak9.
3. New starting compound: GDP => dGDP. dGDP + Thioredoxin disulfide + H2O <=> GDP + Thioredoxin (R02019, EC 1.17.4.1). Catalysed by ribonucleoside-diphosphate reductase subunit M1: 114868225, 114869905; ribonucleoside-diphosphate reductase subunit M2: 114850000, rrm2b.
4. dGDP => dGTP. ATP + dGDP <=> ADP + dGTP (R01857, EC 2.7.4.6). Catalysed by nucleoside-diphosphate kinase: 114845292, nme6, nme7, nme3, nme4, 114861025; adenylate/nucleoside-diphosphate kinase: ak9.
5. New starting compound: CDP => dCDP. dCDP + Thioredoxin disulfide + H2O <=> Thioredoxin + CDP (R02024, EC 1.17.4.1). Catalysed by ribonucleoside-diphosphate reductase subunit M1: 114868225, 114869905; ribonucleoside-diphosphate reductase subunit M2: 114850000, rrm2b.
6. dCDP <=> dCTP. ATP + dCDP <=> ADP + dCTP (R02326, EC 2.7.4.6). Catalysed by nucleoside-diphosphate kinase: 114845292, nme6, nme7, nme3, nme4, 114861025; adenylate/nucleoside-diphosphate kinase: ak9.
7. New starting compound: UDP => dUDP. Reaction R02018 (114868225, 114869905, 114850000, rrm2b), as in step 1 of module M00938.
8. dUDP <=> dUTP. Reaction R02331 (114845292, nme6, nme7, nme3, nme4, 114861025, ak9), as in step 2 of module M00938.

[De novo pyrimidine biosynthesis, glutamine (+ PRPP) => UMP (module M00051, partly present)]
1. L-Glutamine => Carbamoyl phosphate. 2 ATP + L-Glutamine + HCO3- + H2O <=> 2 ADP + Orthophosphate + L-Glutamate + Carbamoyl phosphate (R00575, EC 6.3.5.5). Catalysed by carbamoyl-phosphate synthase / aspartate carbamoyltransferase / dihydroorotase: cad (114849631).
2. Carbamoyl phosphate => N-Carbamoyl-L-aspartate. Carbamoyl phosphate + L-Aspartate <=> Orthophosphate + N-Carbamoyl-L-aspartate (R01397, EC 2.1.3.2). Catalysed by carbamoyl-phosphate synthase / aspartate carbamoyltransferase / dihydroorotase: cad.
3. N-Carbamoyl-L-aspartate <=> (S)-Dihydroorotate. (S)-Dihydroorotate + H2O <=> N-Carbamoyl-L-aspartate (R01993, EC 3.5.2.3). Catalysed by carbamoyl-phosphate synthase / aspartate carbamoyltransferase / dihydroorotase: cad.
4. (S)-Dihydroorotate <=> Orotate. (S)-Dihydroorotate + Quinone <=> Orotate + Hydroquinone (R01868, EC 1.3.5.2). Catalysed by dihydroorotate dehydrogenase: dhodh (114852520).
5. Orotate + 5-Phospho-alpha-D-ribose 1-diphosphate <=> Orotidine 5'-phosphate. Orotidine 5'-phosphate + Diphosphate <=> Orotate + 5-Phospho-alpha-D-ribose 1-diphosphate (R01870, EC 2.4.2.10). Catalysed by uridine monophosphate synthetase: umps (114847700).
6. Orotidine 5'-phosphate => UMP. Orotidine 5'-phosphate <=> UMP + CO2 (R00965, EC 4.1.1.23). Catalysed by uridine monophosphate synthetase: umps.

[Further reactions]
UMP => Uridine. UMP + H2O <=> Uridine + Orthophosphate (R00963, EC 3.1.3.5). Catalysed by 5'-nucleotidase: nt5c2a (114841923), 114845382, 114849908, nt5c2b (114852274), 114857033, nt5c1aa (114865568), nt5c2l1 (114866801), 129603591; 5'-nucleotidase: 114848824, nt5e (114849985).
Uridine => UMP. ATP + Uridine <=> ADP + UMP (R00964, EC 2.7.1.48). Catalysed by uridine kinase: uck2b (114844021), si:ch211-243j20.2 (114849375), uckl1a (114858503), uckl1b (114858760), uck1 (114866489).
Uracil <=> Pseudouridine 5'-phosphate. Uracil + D-Ribose 5-phosphate <=> Pseudouridine 5'-phosphate + H2O (R01055, EC 4.2.1.70). Catalysed by pseudouridylate synthase / pseudouridine kinase: zgc:136858 (114857677).
Uridine => UMP. UTP + Uridine <=> UDP + UMP (R00967). Catalysed by uridine kinase: uck2b, si:ch211-243j20.2, uckl1a, uckl1b, uck1.
Uridine => UMP. GTP + Uridine <=> GDP + UMP (R00968, EC 2.7.1.48). Catalysed by uridine kinase: uck2b, si:ch211-243j20.2, uckl1a, uckl1b, uck1.
Uridine => UMP. ITP + Uridine <=> IDP + UMP (R00970). Catalysed by uridine kinase: uck2b, si:ch211-243j20.2, uckl1a, uckl1b, uck1.
Uridine <=> Uracil. Uridine + Orthophosphate <=> Uracil + alpha-D-Ribose 1-phosphate (R01876, EC 2.4.2.3). Catalysed by uridine phosphorylase: upp1 (114843740), upp2 (114847400).
Uridine => UMP. dGTP + Uridine <=> dGDP + UMP (R01880). Catalysed by uridine kinase: uck2b, si:ch211-243j20.2, uckl1a, uckl1b, uck1.
Uridine => UMP. dTTP + Uridine <=> dTDP + UMP (R02097). Catalysed by uridine kinase: uck2b, si:ch211-243j20.2, uckl1a, uckl1b, uck1.
Uridine => UMP. dCTP + Uridine <=> dCDP + UMP (R02327). Catalysed by uridine kinase: uck2b, si:ch211-243j20.2, uckl1a, uckl1b, uck1.
Uridine => UMP. dUTP + Uridine <=> dUDP + UMP (R02332). Catalysed by uridine kinase: uck2b, si:ch211-243j20.2, uckl1a, uckl1b, uck1.
UDP => UMP. UDP + H2O <=> UMP + Orthophosphate (R00155, EC 3.6.1.5, 3.6.1.6). Catalysed by apyrase: entpd3 (114842695), entpd1 (114845457); ectonucleoside triphosphate diphosphohydrolase 5/6: entpd6 (114841997), entpd5a (114848243), 114849339; soluble calcium-activated nucleotidase 1: cant1a (114860518), cant1b (114865619); ectonucleoside triphosphate diphosphohydrolase 4: entpd4 (114861937).
dUMP => dUDP. ATP + dUMP <=> ADP + dUDP (R02098, EC 2.7.4.9). Catalysed by dTMP kinase: dtymk.
dUMP => Deoxyuridine. dUMP + H2O <=> Deoxyuridine + Orthophosphate (R02102, EC 3.1.3.5, 3.1.3.89). Catalysed by 5'-nucleotidase: nt5c2a, 114845382, 114849908, nt5c2b, 114857033, nt5c1aa, nt5c2l1, 129603591; 5'-deoxynucleotidase: hddc2 (114849312); 5'-nucleotidase: 114848824, nt5e.
Deoxyuridine => dUMP. ATP + Deoxyuridine <=> ADP + dUMP (R02099, EC 2.7.1.21). Catalysed by thymidine kinase: tk1 (114856264), tk2 (114870464).
Deoxyuridine <=> Uracil. Deoxyuridine + Orthophosphate <=> Uracil + 2-Deoxy-D-ribose 1-phosphate (R02484, EC 2.4.2.3, 2.4.2.4). Catalysed by uridine phosphorylase: upp1, upp2; thymidine phosphorylase: tymp (114862527).
dTMP => Thymidine. dTMP + H2O <=> Thymidine + Orthophosphate (R01569, EC 3.1.3.5, 3.1.3.89). Catalysed by 5'-nucleotidase: nt5c2a, 114845382, 114849908, nt5c2b, 114857033, nt5c1aa, nt5c2l1, 129603591; 5'-deoxynucleotidase: hddc2; 5'-nucleotidase: 114848824, nt5e.
Thymidine => dTMP. ATP + Thymidine <=> ADP + dTMP (R01567, EC 2.7.1.21). Catalysed by thymidine kinase: tk1, tk2.
Thymidine <=> Thymine + 2-Deoxy-D-ribose 1-phosphate. Thymidine + Orthophosphate <=> Thymine + 2-Deoxy-D-ribose 1-phosphate (R01570, EC 2.4.2.4). Catalysed by thymidine phosphorylase: tymp.
dTDP => dTMP. dTDP + H2O <=> dTMP + Orthophosphate (R02092, EC 3.6.1.5). Catalysed by apyrase: entpd3, entpd1.
dTTP => dTDP. dTTP + H2O <=> dTDP + Orthophosphate (R02095, EC 3.6.1.5). Catalysed by apyrase: entpd3, entpd1.
dTTP => dTMP. dTTP + H2O <=> dTMP + Diphosphate (R11323, EC 3.6.1.9, 3.6.1.-). Catalysed by ectonucleotide pyrophosphatase/phosphodiesterase family member 1/3: enpp1 (114849871), 114866092; putative bifunctional nucleoside triphosphate pyrophosphatase / methyltransferase: asmtl (114846849).
UTP => UDP. UTP + H2O <=> UDP + Orthophosphate (R00159, EC 3.6.1.5). Catalysed by apyrase: entpd3, entpd1.
UTP => UMP. UTP + H2O <=> UMP + Diphosphate (R00662, EC 3.6.1.9, 3.6.1.-). Catalysed by ectonucleotide pyrophosphatase/phosphodiesterase family member 1/3: enpp1, 114866092; putative bifunctional nucleoside triphosphate pyrophosphatase / methyltransferase: asmtl.
CTP => CMP. CTP + H2O <=> CMP + Diphosphate (R00515, EC 3.6.1.9, 3.6.1.-). Catalysed by ectonucleotide pyrophosphatase/phosphodiesterase family member 1/3: enpp1, 114866092; putative bifunctional nucleoside triphosphate pyrophosphatase / methyltransferase: asmtl.
Cytidine => CMP. ATP + Cytidine <=> ADP + CMP (R00513, EC 2.7.1.48). Catalysed by uridine kinase: uck2b, si:ch211-243j20.2, uckl1a, uckl1b, uck1.
CMP => Cytidine. CMP + H2O <=> Cytidine + Orthophosphate (R00511, EC 3.1.3.5, 3.1.3.91). Catalysed by 5'-nucleotidase: nt5c2a, 114845382, 114849908, nt5c2b, 114857033, nt5c1aa, nt5c2l1, 129603591; 5'-nucleotidase: 114848824, nt5e; 7-methylguanosine nucleotidase: nt5c3a (114842690), 114860057.
Cytidine => CMP. UTP + Cytidine <=> UDP + CMP (R00516). Catalysed by uridine kinase: uck2b, si:ch211-243j20.2, uckl1a, uckl1b, uck1.
CMP <=> CDP. ATP + CMP <=> ADP + CDP (R00512, EC 2.7.4.14). Catalysed by UMP-CMP kinase: cmpk1; UMP-CMP kinase 2, mitochondrial: cmpk2.
CDP => CMP. CDP + H2O <=> CMP + Orthophosphate (R00514, EC 3.6.1.5). Catalysed by apyrase: entpd3, entpd1.
dCTP => dCMP. dCTP + H2O <=> dCMP + Diphosphate (R01668, EC 3.6.1.12). Catalysed by dCTP diphosphatase: dctpp1 (114859044).
dCMP => dUMP. dCMP + H2O <=> dUMP + Ammonia (R01663, EC 3.5.4.12). Catalysed by dCMP deaminase: dctd (114854810).
dCMP => Deoxycytidine. dCMP + H2O <=> Deoxycytidine + Orthophosphate (R01664, EC 3.1.3.5, 3.1.3.89). Catalysed by 5'-nucleotidase: nt5c2a, 114845382, 114849908, nt5c2b, 114857033, nt5c1aa, nt5c2l1, 129603591; 5'-deoxynucleotidase: hddc2; 5'-nucleotidase: 114848824, nt5e.
Deoxycytidine => dCMP. ATP + Deoxycytidine <=> ADP + dCMP (R01666, EC 2.7.1.74). Catalysed by deoxycitidine/deoxyadenosine/deoxyguanosine kinase: dck (114867182).
dCMP <=> dCDP. ATP + dCMP <=> ADP + dCDP (R01665, EC 2.7.4.14). Catalysed by UMP-CMP kinase: cmpk1; UMP-CMP kinase 2, mitochondrial: cmpk2.
2'-Deoxy-5-hydroxymethylcytidine-5'-diphosphate => 2'-Deoxy-5-hydroxymethylcytidine-5'-triphosphate. 2'-Deoxy-5-hydroxymethylcytidine-5'-diphosphate + ATP <=> 2'-Deoxy-5-hydroxymethylcytidine-5'-triphosphate + ADP (R00139, EC 2.7.4.6). Catalysed by nucleoside-diphosphate kinase: 114845292, nme6, nme7, nme3, nme4, 114861025.
Deoxycytidine => Deoxyuridine. Deoxycytidine + H2O <=> Deoxyuridine + Ammonia (R02485, EC 3.5.4.5). Catalysed by cytidine deaminase: zgc:103586 (114850449), cdab (114855389).
Cytidine => CMP. GTP + Cytidine <=> GDP + CMP (R00517, EC 2.7.1.48). Catalysed by uridine kinase: uck2b, si:ch211-243j20.2, uckl1a, uckl1b, uck1.
Cytidine => CMP. dATP + Cytidine <=> dADP + CMP (R01548). Catalysed by uridine kinase: uck2b, si:ch211-243j20.2, uckl1a, uckl1b, uck1.
Cytidine => Uridine. Cytidine + H2O <=> Uridine + Ammonia (R01878, EC 3.5.4.5). Catalysed by cytidine deaminase: zgc:103586, cdab.
Cytidine => CMP. dGTP + Cytidine <=> dGDP + CMP (R02091). Catalysed by uridine kinase: uck2b, si:ch211-243j20.2, uckl1a, uckl1b, uck1.
Cytidine => CMP. dCTP + Cytidine <=> dCDP + CMP (R02371). Catalysed by uridine kinase: uck2b, si:ch211-243j20.2, uckl1a, uckl1b, uck1.
Cytidine => CMP. dUTP + Cytidine <=> dUDP + CMP (R02372). Catalysed by uridine kinase: uck2b, si:ch211-243j20.2, uckl1a, uckl1b, uck1.
CTP => CDP. CTP + H2O <=> CDP + Orthophosphate (R00569, EC 3.6.1.5). Catalysed by apyrase: entpd3, entpd1.
P1,P4-Bis(5'-uridyl) tetraphosphate => UTP. P1,P4-Bis(5'-uridyl) tetraphosphate + H2O <=> UTP + UMP (R00969, EC 3.6.1.17). Catalysed by bis(5'-nucleosidyl)-tetraphosphatase: nudt2 (114856310).
Pseudouridine => Pseudouridine 5'-phosphate. ATP + Pseudouridine <=> ADP + Pseudouridine 5'-phosphate (R03315, EC 2.7.1.83). Catalysed by pseudouridylate synthase / pseudouridine kinase: zgc:136858.

[Modules complete in this genome]
Pyrimidine degradation, uracil => beta-alanine, thymine => 3-aminoisobutanoate (M00046)
Pyrimidine ribonucleotide biosynthesis, UMP => UDP/UTP,CDP/CTP (M00052)
Deoxyribonucleotide biosynthesis, ADP/GDP/CDP/UDP => dATP/dGTP/dCTP/dUTP (M00053)
Pyrimidine deoxyribonucleotide biosynthesis, UDP => dTTP (M00938)
